Inositol phosphate metabolism in Clostridia bacterium UC5.1-1D10 / [Clostridium] sp. CAG:505 / Firmicutes bacterium CAG:466 (metagenomic species pangenome msp_0204)
Subsystem of Gut microbiome atlas model msp_0204, a genome-scale metabolic model of Clostridia bacterium UC5.1-1D10 / [Clostridium] sp. CAG:505 / Firmicutes bacterium CAG:466 (metagenomic species pangenome msp_0204). It holds 3 reactions.
The model file names no subsystems; reactions are grouped by the subsystem or pathway that their identifiers have in BiGG, VMH, KEGG or MetaCyc, so a group may be only a fragment of its pathway.

1. myo-Inositol 1-phosphate phosphahydrolase, EC 3.1.3.25
   H2O + Inositol 1-phosphate -> Phosphate + H+ + L-Inositol  (cytosol)

2. myo-Inositol 4-phosphate phosphahydrolase, EC 3.1.3.25
   H2O + Inositol 4-phosphate -> Phosphate + H+ + L-Inositol  (cytosol)

3. myo-Inositol-hexakisphosphate 3-phosphohydrolase, EC 3.1.3.8, 3.1.3.62
   H2O + Phytate -> Phosphate + H+ + Inositol 1,2,4,5,6-pentakisphosphate  (cytosol)